# Protein biosynthesis > organelle machinery > mitochondrial ribosome biogenesis > large ribosomal subunit proteome > component uL2m

Organism: Spirodela polyrhiza
Source: MapMan bin assignment (MapMan store resource 545)

Genes assigned to this bin (2):
- spipo2g0036100
- spipo2g0105400

Identifier: 17.6.1.2.2
Parent bin: Protein biosynthesis > organelle machinery > mitochondrial ribosome biogenesis > large ribosomal subunit proteome
